Pathway: beta-Lactam resistance - Nocardia wallacei
KEGG pathway nwl01501
Organism: Nocardia wallacei (Prokaryotes > Bacteria > Actinomycetota > Nocardia)
The steps and any description are KEGG's general ones. This genome's genes are matched to them by orthology.
Class: Human Diseases > Drug resistance: antimicrobial

[Interactions and regulation (reference wiring, genes placed by orthology)]
blaC/penP/NWFMUON74_53030 [penP] inhibits beta-Lactam antibiotics.
beta-Lactam antibiotics inhibits pbpB.
beta-Lactam antibiotics indirectly activates dppA group (dppA, dppB, NWFMUON74_03650 [oppC], NWFMUON74_03660 [oppF]).
beta-Lactam antibiotics activates NWFMUON74_42150 [blaR1].
NWFMUON74_42150 [blaR1] inhibits NWFMUON74_42140 [blaI].
NWFMUON74_42140 [blaI] represses expression of blaC/penP/NWFMUON74_53030 [penP].
dppA group indirectly activates NWFMUON74_69140 [nagZ].
NWFMUON74_69140 [nagZ] indirectly inhibits NWFMUON74_42140 [blaI].

[Genes]
NWFMUON74_69140: glycosyl hydrolase [K01207; EC 3.2.1.52]
dppA (NWFMUON74_03630): peptide ABC transporter substrate-binding protein [K15580]
dppB (NWFMUON74_03640): peptide ABC transporter [K15581]
NWFMUON74_03650: ABC transporter permease [K15582]
NWFMUON74_03660: ABC transporter ATP-binding protein [K10823]
NWFMUON74_42150: hypothetical protein [K02172]
NWFMUON74_42140: transcriptional regulator [K02171]
blaC (NWFMUON74_02610): beta-lactamase [K17836; EC 3.5.2.6]
penP (NWFMUON74_42310): beta-lactamase [K17836; EC 3.5.2.6]
NWFMUON74_53030: serine hydrolase [K17836; EC 3.5.2.6]
pbpB (NWFMUON74_48280): penicillin-binding protein B [K03587; EC 3.4.16.4]

[Modules complete in this genome]
beta-Lactam resistance, Bla system (M00627)
